A KEGG organism pathway
Organism: Blastomyces gilchristii (Eukaryotes > Fungi > Ascomycetes > Eurotiomycetes)
Genes are placed on KEGG's reference pathway by orthology. The organism may not use every step.

## Reaction sequence 1
1. D-Fructose 6-phosphate => D-Glucosamine 6-phosphate. L-Glutamine + D-Fructose 6-phosphate <=> L-Glutamate + D-Glucosamine 6-phosphate (R00768, EC 2.6.1.16). Catalysed by glutamine---fructose-6-phosphate transaminase (isomerizing): BDBG_01706.
2. D-Glucosamine 6-phosphate => N-Acetyl-D-glucosamine 6-phosphate. Acetyl-CoA + D-Glucosamine 6-phosphate <=> CoA + N-Acetyl-D-glucosamine 6-phosphate (R02058, EC 2.3.1.4). Catalysed by glucosamine-phosphate N-acetyltransferase: BDBG_03844.
3. N-Acetyl-D-glucosamine 6-phosphate <=> N-Acetyl-alpha-D-glucosamine 1-phosphate (R08193, EC 5.4.2.3). Catalysed by phosphoacetylglucosamine mutase: BDBG_06326.
4. N-Acetyl-alpha-D-glucosamine 1-phosphate => UDP-N-acetyl-alpha-D-glucosamine. UTP + N-Acetyl-alpha-D-glucosamine 1-phosphate <=> Diphosphate + UDP-N-acetyl-alpha-D-glucosamine (R00416, EC 2.7.7.23). Catalysed by UDP-N-acetylglucosamine/UDP-N-acetylgalactosamine diphosphorylase: BDBG_04010.

## Reaction sequence 2
1. alpha-D-Glucose => alpha-D-Glucose 6-phosphate. ATP + alpha-D-Glucose <=> ADP + alpha-D-Glucose 6-phosphate (R01786, EC 2.7.1.1). Catalysed by hexokinase: BDBG_05425, BDBG_06922, BDBG_07036.
2. alpha-D-Glucose 6-phosphate <=> D-Glucose 1-phosphate. D-Glucose 1-phosphate <=> alpha-D-Glucose 6-phosphate (R00959, EC 5.4.2.2). Catalysed by phosphoglucomutase: BDBG_05111, BDBG_17354.
3. D-Glucose 1-phosphate <=> UDP-glucose. UTP + D-Glucose 1-phosphate <=> Diphosphate + UDP-glucose (R00289, EC 2.7.7.9). Catalysed by UTP--glucose-1-phosphate uridylyltransferase: BDBG_04728.

## Reaction sequence 3
1. D-Mannose => D-Mannose 6-phosphate. ATP + D-Mannose <=> ADP + D-Mannose 6-phosphate (R01326, EC 2.7.1.1). Catalysed by hexokinase: BDBG_05425, BDBG_06922, BDBG_07036.
2. D-Mannose 6-phosphate <=> D-Mannose 1-phosphate (R01818, EC 5.4.2.8). Catalysed by phosphomannomutase: BDBG_01752.
3. D-Mannose 1-phosphate <=> GDP-mannose. GTP + D-Mannose 1-phosphate <=> Diphosphate + GDP-mannose (R00885, EC 2.7.7.13). Catalysed by mannose-1-phosphate guanylyltransferase: BDBG_03451, BDBG_07224.

## Reaction sequence 4
1. alpha-D-Galactose => alpha-D-Galactose 1-phosphate. ATP + alpha-D-Galactose <=> ADP + alpha-D-Galactose 1-phosphate (R01092, EC 2.7.1.6). Catalysed by galactokinase: BDBG_07451.
2. alpha-D-Galactose 1-phosphate <=> UDP-alpha-D-galactose. UDP-glucose + alpha-D-Galactose 1-phosphate <=> D-Glucose 1-phosphate + UDP-alpha-D-galactose (R00955, EC 2.7.7.12). Catalysed by UDPglucose--hexose-1-phosphate uridylyltransferase: BDBG_00633.

## Further reactions
- N-Acetyl-alpha-D-galactosamine 1-phosphate <=> UDP-N-acetyl-D-galactosamine. UTP + N-Acetyl-alpha-D-galactosamine 1-phosphate <=> Diphosphate + UDP-N-acetyl-D-galactosamine (R10183, EC 2.7.7.83). Catalysed by UDP-N-acetylglucosamine/UDP-N-acetylgalactosamine diphosphorylase: BDBG_04010.
- D-Fructose 6-phosphate <=> D-Mannose 6-phosphate. D-Mannose 6-phosphate <=> D-Fructose 6-phosphate (R00772, EC 5.3.1.8). Catalysed by mannose-6-phosphate isomerase: BDBG_03815.
- UDP-glucose <=> UDP-alpha-D-galactose (R00291, EC 5.1.3.2). Catalysed by UDP-glucose 4-epimerase: BDBG_08907.
- D-Glucosamine 6-phosphate => D-Fructose 6-phosphate. D-Glucosamine 6-phosphate + H2O <=> D-Fructose 6-phosphate + Ammonia (R00765, EC 3.5.99.6). Catalysed by glucosamine-6-phosphate deaminase: BDBG_07028.
- UDP-N-acetyl-alpha-D-glucosamine => Chitin. UDP-N-acetyl-alpha-D-glucosamine + Chitin <=> UDP + Chitin (R02335, EC 2.4.1.16). Catalysed by chitin synthase: BDBG_00955, BDBG_03232, BDBG_03234, BDBG_04157, BDBG_05130, BDBG_05182, BDBG_07172.
- Chitin => N-Acetyl-D-glucosamine. Chitin + H2O <=> N-Acetyl-D-glucosamine + Chitin (R01206, EC 3.2.1.14). Catalysed by chitinase: BDBG_00814, BDBG_01936, BDBG_02848, BDBG_04497, BDBG_06743, BDBG_08599.
- N-Acetyl-D-glucosamine 6-phosphate => D-Glucosamine 6-phosphate. N-Acetyl-D-glucosamine 6-phosphate + H2O <=> D-Glucosamine 6-phosphate + Acetate (R02059, EC 3.5.1.25). Catalysed by N-acetylglucosamine-6-phosphate deacetylase: BDBG_07021.
- D-Glucosamine => D-Glucosamine 6-phosphate. ATP + D-Glucosamine <=> ADP + D-Glucosamine 6-phosphate (R01961, EC 2.7.1.1). Catalysed by hexokinase: BDBG_05425, BDBG_06922, BDBG_07036.
- Chitin => Chitobiose. Chitin + H2O <=> Chitobiose + Chitin (R02334, EC 3.2.1.14). Catalysed by chitinase: BDBG_00814, BDBG_01936, BDBG_02848, BDBG_04497, BDBG_06743, BDBG_08599.
- Chitobiose => N-Acetyl-D-glucosamine. Chitobiose + H2O <=> 2 N-Acetyl-D-glucosamine (R00022, EC 3.2.1.52). Catalysed by beta-N-acetylhexosaminidase: BDBG_07029; hexosaminidase: BDBG_03333, BDBG_06390, BDBG_08853.
- alpha-D-Glucose 6-phosphate <=> beta-D-Fructose 6-phosphate (R02740, EC 5.3.1.9). Catalysed by glucose-6-phosphate isomerase: BDBG_06977.
- alpha-D-Glucose 6-phosphate <=> D-Fructose 6-phosphate (R13199, EC 5.3.1.9). Catalysed by glucose-6-phosphate isomerase: BDBG_06977.
- D-Fructose => D-Fructose 6-phosphate. ATP + D-Fructose <=> ADP + D-Fructose 6-phosphate (R00760, EC 2.7.1.1). Catalysed by hexokinase: BDBG_05425, BDBG_06922, BDBG_07036.

## Other genes on the map
- BDBG_05636: NADH-cytochrome b5 reductase 1 [K00326; EC 1.6.2.2]
- BDBG_17957: cytochrome-b5 reductase [K00326; EC 1.6.2.2]
- BDBG_17958: cytochrome-b5 reductase [K00326; EC 1.6.2.2]

Name of this pathway: Amino sugar and nucleotide sugar metabolism - Blastomyces gilchristii
KEGG pathway bgh00520
Class: Metabolism > Glycan biosynthesis and metabolism

## Modules complete in this genome
- UDP-Glc biosynthesis, Glc => UDP-Glc (M00549)
- UDP-Gal biosynthesis, Gal => UDP-Gal (M00554)
- UDP-GlcNAc biosynthesis, eukaryotes, Fru-6P => UDP-GlcNAc (M00892)
- UDP-Galf biosynthesis, UDP-Glc => UDP-Galf (M01004)
- GDP-Man biosynthesis, Man => GDP-Man (M01015)
- GDP-Man biosynthesis, Fru-6P => GDP-Man (M01000)
